Type II secretion/Type IV pili in Sporomusa termitida DSM 4440

Genome GCF_007641255.1 (Negativicutes); 13 of 27 orthologous groups present.

- FimT, Type IV pilus assembly protein FimT or FimU (COG4970): SPTER_RS08135 (WP_144349946.1, 151 aa)
- GspD, Type II/type III secretion systems/type IV pilus secretin GspD/PulD/PilQ/YscC/InvG/EscC/HrcC,GspD/ SctC family (COG1450): SPTER_RS08185 (WP_144349956.1, 466 aa), SPTER_RS17585 (WP_144351577.1, 349 aa)
- GspE, Type II secretion system/type IV pilus assembly ATPase GspE/PulE/PilB (COG2804): SPTER_RS08110 (WP_144349942.1, 558 aa)
- GspF, Type II secretion system/type IV pilus membrane platform protein GspF/PulF/PilC (COG1459): SPTER_RS08120 (WP_144349943.1, 406 aa)
- GspL, Type II secretion system/type IV pilus alignment protein GspL/PulL/PilM (COG4972): SPTER_RS08160 (WP_170233209.1, 366 aa)
- GspM, Type II secretion system/type IV pilus alignment protein GspM/PulM/PilN (COG3166): SPTER_RS08165 (WP_144349952.1, 184 aa)
- GspO, Type II secretion system/type IV prepilin peptidase GspO/PulO/PilD (COG1989): SPTER_RS08130 (WP_144349945.1, 250 aa)
- GspO, Type II secretion system/type IV prepilin peptidase GspO/PulO/PilD (COG2165): SPTER_RS08125 (WP_144349944.1, 138 aa), SPTER_RS08205 (WP_144349960.1, 182 aa), SPTER_RS08210 (WP_144349961.1, 151 aa)
- PulJ, Type II secretion system protein PulJ/XcpW (COG4795): SPTER_RS07775 (WP_144349856.1, 162 aa)
- PilO, Type II secretion system/type IV pilus alignment protein PilO (COG3167): SPTER_RS08170 (WP_144349953.1, 198 aa)
- PilT, Type IV pilus retraction ATPase PilT/PilU (COG2805): SPTER_RS08115 (WP_281289509.1, 350 aa)
- PilV, Type IV pilus minor pilin/pseudopilin PilV (COG4967): SPTER_RS07780 (WP_144349858.1, 225 aa), SPTER_RS08140 (WP_144349947.1, 138 aa)
- PilW, Type IV pilus minor pilin/pseudopilin PilW (COG4966): SPTER_RS08145 (WP_144349948.1, 184 aa)
Not found in this genome: EpsS (COG6003), GspC (COG3031), GspN (COG6001), GspS (COG6002), ComE (COG4796), FimV (COG3170), PilA (COG4969), PilE (COG4968), PilF (COG3063), PilJ (COG6004), PilX (COG4726), PilY1 (COG3419), PilX2 (COG6006), PilY2 (COG6005)
